Organism: Lujinxingia litoralis. Proteins placed by automatic annotation (unreviewed entries).

Sub-pathway: L-cysteine from L-homocysteine and L-serine
Step 1 of 2: cystathionine beta-synthase (EC 4.2.1.22). Genes: DL240_11375 (A0A328C5D0)
  L-homocysteine + L-serine = L,L-cystathionine + H2O [RHEA:10112]

Pathway: L-cysteine biosynthesis (amino-acid biosynthesis) in Lujinxingia litoralis.
